Organism: Helianthus annuus
Source: MapMan bin assignment (PLAZA 5.0)

Genes assigned to this bin (1):
- HanXRQChr16g0500031

MapMan bin: Protein biosynthesis > organelle machinery > mitochondrial ribosome > small ribosomal subunit proteome > component mtRPS15
Identifier: 17.7.1.2.13
Parent bin: Protein biosynthesis > organelle machinery > mitochondrial ribosome > small ribosomal subunit proteome
